A KEGG organism pathway
Organism: Brettanomyces bruxellensis (Eukaryotes > Fungi > Ascomycetes > Pichiomycetes)
Derived from the reference map by orthology, which does not show that the pathway is active here.

[Reaction sequence 1]
1) L-Glutamine => Carbamoyl phosphate. 2 ATP + L-Glutamine + HCO3- + H2O <=> 2 ADP + Orthophosphate + L-Glutamate + Carbamoyl phosphate (R00575, EC 6.3.5.5). Catalysed by carbamoyl-phosphate synthase large subunit: CPA2 (BRETT_002853); carbamoyl-phosphate synthase small subunit: CPA1 (BRETT_004440); carbamoyl-phosphate synthase / aspartate carbamoyltransferase: URA2 (BRETT_000063).
2) Carbamoyl phosphate => N-Carbamoyl-L-aspartate. Carbamoyl phosphate + L-Aspartate <=> Orthophosphate + N-Carbamoyl-L-aspartate (R01397, EC 2.1.3.2). Catalysed by carbamoyl-phosphate synthase / aspartate carbamoyltransferase: URA2.
3) N-Carbamoyl-L-aspartate <=> (S)-Dihydroorotate. (S)-Dihydroorotate + H2O <=> N-Carbamoyl-L-aspartate (R01993, EC 3.5.2.3). Catalysed by dihydroorotase: BRETT_000475.
4) (S)-Dihydroorotate <=> Orotate. (S)-Dihydroorotate + Quinone <=> Orotate + Hydroquinone (R01868, EC 1.3.5.2). Catalysed by dihydroorotate dehydrogenase: BRETT_003187.
5) Orotate + 5-Phospho-alpha-D-ribose 1-diphosphate <=> Orotidine 5'-phosphate. Orotidine 5'-phosphate + Diphosphate <=> Orotate + 5-Phospho-alpha-D-ribose 1-diphosphate (R01870, EC 2.4.2.10). Catalysed by orotate phosphoribosyltransferase: URA5 (BRETT_002143).
6) Orotidine 5'-phosphate => UMP. Orotidine 5'-phosphate <=> UMP + CO2 (R00965, EC 4.1.1.23). Catalysed by orotidine-5'-phosphate decarboxylase: URA3 (BRETT_001211).

[Reaction sequence 2]
1) UMP <=> UDP. ATP + UMP <=> ADP + UDP (R00158, EC 2.7.4.14). Catalysed by UMP-CMP kinase: URA6 (BRETT_001875).
2) UDP <=> UTP. ATP + UDP <=> ADP + UTP (R00156, EC 2.7.4.6). Catalysed by nucleoside-diphosphate kinase: NDK1 (BRETT_001065).
3) UTP => CTP. ATP + UTP + Ammonia <=> ADP + Orthophosphate + CTP (R00571, EC 6.3.4.2). Catalysed by CTP synthase: URA7 (BRETT_001721). Alternatively: ATP + UTP + L-Glutamine + H2O <=> ADP + Orthophosphate + CTP + L-Glutamate (R00573, EC 6.3.4.2). Catalysed by CTP synthase: URA7.
4) CTP <=> CDP. ATP + CDP <=> ADP + CTP (R00570, EC 2.7.4.6). Catalysed by nucleoside-diphosphate kinase: NDK1.

[Reaction sequence 3]
1) ADP => dADP. dADP + Thioredoxin disulfide + H2O <=> Thioredoxin + ADP (R02017, EC 1.17.4.1). Catalysed by ribonucleoside-diphosphate reductase subunit M1: BRETT_005042, RNR1 (BRETT_000971); ribonucleoside-diphosphate reductase subunit M2: RNR2 (BRETT_003625).
2) dADP => dATP. ATP + dADP <=> ADP + dATP (R01137, EC 2.7.4.6). Catalysed by nucleoside-diphosphate kinase: NDK1.
3) New starting compound: GDP => dGDP. dGDP + Thioredoxin disulfide + H2O <=> GDP + Thioredoxin (R02019, EC 1.17.4.1). Catalysed by ribonucleoside-diphosphate reductase subunit M1: BRETT_005042, RNR1; ribonucleoside-diphosphate reductase subunit M2: RNR2.
4) dGDP => dGTP. ATP + dGDP <=> ADP + dGTP (R01857, EC 2.7.4.6). Catalysed by nucleoside-diphosphate kinase: NDK1.
5) New starting compound: CDP => dCDP. dCDP + Thioredoxin disulfide + H2O <=> Thioredoxin + CDP (R02024, EC 1.17.4.1). Catalysed by ribonucleoside-diphosphate reductase subunit M1: BRETT_005042, RNR1; ribonucleoside-diphosphate reductase subunit M2: RNR2.
6) dCDP <=> dCTP. ATP + dCDP <=> ADP + dCTP (R02326, EC 2.7.4.6). Catalysed by nucleoside-diphosphate kinase: NDK1.
7) New starting compound: UDP => dUDP. dUDP + Thioredoxin disulfide + H2O <=> Thioredoxin + UDP (R02018, EC 1.17.4.1). Catalysed by ribonucleoside-diphosphate reductase subunit M1: BRETT_005042, RNR1; ribonucleoside-diphosphate reductase subunit M2: RNR2.
8) dUDP <=> dUTP. ATP + dUDP <=> ADP + dUTP (R02331, EC 2.7.4.6). Catalysed by nucleoside-diphosphate kinase: NDK1.

[Reaction sequence 4 (genes listed for only part of it)]
1) UDP => dUDP. Reaction R02018 (BRETT_005042, RNR1, RNR2), as in step 7 of reaction sequence 3.
2) dUDP <=> dUTP. Reaction R02331 (NDK1), as in step 8 of reaction sequence 3.
3) dUTP => dUMP. Reaction R02100. No gene is listed for this step.
4) dUMP => dTMP. dUMP + 5,10-Methylenetetrahydrofolate <=> Dihydrofolate + dTMP (R02101, EC 2.1.1.45). Catalysed by thymidylate synthase: TMP1 (BRETT_003552).
5) dTMP => dTDP. ATP + dTMP <=> ADP + dTDP (R02094, EC 2.7.4.9). Catalysed by dTMP kinase: BRETT_000070.
6) dTDP <=> dTTP. ATP + dTDP <=> ADP + dTTP (R02093, EC 2.7.4.6). Catalysed by nucleoside-diphosphate kinase: NDK1.

[Further reactions]
5,6-Dihydrouracil <=> 3-Ureidopropionate. 5,6-Dihydrouracil + H2O <=> 3-Ureidopropionate (R02269, EC 3.5.2.2). Catalysed by dihydropyrimidinase: BRETT_004601.
(R)-5,6-Dihydrothymine <=> (R)-3-Ureidoisobutyrate. (R)-5,6-Dihydrothymine + H2O <=> (R)-3-Ureidoisobutyrate (R03055, EC 3.5.2.2). Catalysed by dihydropyrimidinase: BRETT_004601.
3-Oxopropanoate => 3-Hydroxypropanoate. 3-Hydroxypropanoate + NADP+ <=> 3-Oxopropanoate + NADPH + H+ (R09289, EC 1.1.1.-). Catalysed by 3-hydroxy acid dehydrogenase / malonic semialdehyde reductase: BRETT_002462.
Uridine => UMP. ATP + Uridine <=> ADP + UMP (R00964, EC 2.7.1.48). Catalysed by uridine kinase: BRETT_001483, BRETT_003960.
Uracil <=> Pseudouridine 5'-phosphate. Uracil + D-Ribose 5-phosphate <=> Pseudouridine 5'-phosphate + H2O (R01055, EC 4.2.1.70). Catalysed by pseudouridylate synthase / pseudouridine kinase: BRETT_001220.
Uridine => UMP. UTP + Uridine <=> UDP + UMP (R00967). Catalysed by uridine kinase: BRETT_001483, BRETT_003960.
Uridine => UMP. GTP + Uridine <=> GDP + UMP (R00968, EC 2.7.1.48). Catalysed by uridine kinase: BRETT_001483, BRETT_003960.
Uridine => UMP. ITP + Uridine <=> IDP + UMP (R00970). Catalysed by uridine kinase: BRETT_001483, BRETT_003960.
Uridine => Uracil. Uridine + H2O <=> Uracil + D-Ribose (R01080, EC 3.2.2.3). Catalysed by uridine nucleosidase: BRETT_004631.
Uridine => UMP. dGTP + Uridine <=> dGDP + UMP (R01880). Catalysed by uridine kinase: BRETT_001483, BRETT_003960.
Uridine => UMP. dTTP + Uridine <=> dTDP + UMP (R02097). Catalysed by uridine kinase: BRETT_001483, BRETT_003960.
Uridine => UMP. dCTP + Uridine <=> dCDP + UMP (R02327). Catalysed by uridine kinase: BRETT_001483, BRETT_003960.
Uridine => UMP. dUTP + Uridine <=> dUDP + UMP (R02332). Catalysed by uridine kinase: BRETT_001483, BRETT_003960.
UDP => UMP. UDP + H2O <=> UMP + Orthophosphate (R00155, EC 3.6.1.5). Catalysed by Golgi apyrase: BRETT_005021, BRETT_004858.
dUMP => dUDP. ATP + dUMP <=> ADP + dUDP (R02098, EC 2.7.4.9). Catalysed by dTMP kinase: BRETT_000070.
dUMP => Deoxyuridine. dUMP + H2O <=> Deoxyuridine + Orthophosphate (R02102, EC 3.1.3.89). Catalysed by 5'-deoxynucleotidase: BRETT_003490.
dTMP => Thymidine. dTMP + H2O <=> Thymidine + Orthophosphate (R01569, EC 3.1.3.89). Catalysed by 5'-deoxynucleotidase: BRETT_003490.
dTDP => dTMP. dTDP + H2O <=> dTMP + Orthophosphate (R02092, EC 3.6.1.5). Catalysed by Golgi apyrase: BRETT_005021, BRETT_004858.
dTTP => dTDP. dTTP + H2O <=> dTDP + Orthophosphate (R02095, EC 3.6.1.5). Catalysed by Golgi apyrase: BRETT_005021, BRETT_004858.
dTTP => dTMP. dTTP + H2O <=> dTMP + Diphosphate (R11323, EC 3.6.1.-). Catalysed by nucleoside triphosphate pyrophosphatase: BRETT_002781.
UTP => UDP. UTP + H2O <=> UDP + Orthophosphate (R00159, EC 3.6.1.5). Catalysed by Golgi apyrase: BRETT_005021, BRETT_004858.
UTP => UMP. UTP + H2O <=> UMP + Diphosphate (R00662, EC 3.6.1.-). Catalysed by nucleoside triphosphate pyrophosphatase: BRETT_002781.
CTP => CMP. CTP + H2O <=> CMP + Diphosphate (R00515, EC 3.6.1.-). Catalysed by nucleoside triphosphate pyrophosphatase: BRETT_002781.
Cytosine => Uracil. Cytosine + H2O <=> Uracil + Ammonia (R00974, EC 3.5.4.1). Catalysed by cytosine/creatinine deaminase: FCA1 (BRETT_002628).
Cytidine => CMP. ATP + Cytidine <=> ADP + CMP (R00513, EC 2.7.1.48). Catalysed by uridine kinase: BRETT_001483, BRETT_003960.
Cytidine => CMP. UTP + Cytidine <=> UDP + CMP (R00516). Catalysed by uridine kinase: BRETT_001483, BRETT_003960.
CMP <=> CDP. ATP + CMP <=> ADP + CDP (R00512, EC 2.7.4.14). Catalysed by UMP-CMP kinase: URA6.
CDP => CMP. CDP + H2O <=> CMP + Orthophosphate (R00514, EC 3.6.1.5). Catalysed by Golgi apyrase: BRETT_005021, BRETT_004858.
dCMP => dUMP. dCMP + H2O <=> dUMP + Ammonia (R01663, EC 3.5.4.12). Catalysed by dCMP deaminase: BRETT_003179.
dCMP => Deoxycytidine. dCMP + H2O <=> Deoxycytidine + Orthophosphate (R01664, EC 3.1.3.89). Catalysed by 5'-deoxynucleotidase: BRETT_003490.
dCMP <=> dCDP. ATP + dCMP <=> ADP + dCDP (R01665, EC 2.7.4.14). Catalysed by UMP-CMP kinase: URA6.
2'-Deoxy-5-hydroxymethylcytidine-5'-diphosphate => 2'-Deoxy-5-hydroxymethylcytidine-5'-triphosphate. 2'-Deoxy-5-hydroxymethylcytidine-5'-diphosphate + ATP <=> 2'-Deoxy-5-hydroxymethylcytidine-5'-triphosphate + ADP (R00139, EC 2.7.4.6). Catalysed by nucleoside-diphosphate kinase: NDK1.
Deoxycytidine => Deoxyuridine. Deoxycytidine + H2O <=> Deoxyuridine + Ammonia (R02485, EC 3.5.4.5). Catalysed by cytidine deaminase: BRETT_000822.
Cytidine => CMP. GTP + Cytidine <=> GDP + CMP (R00517, EC 2.7.1.48). Catalysed by uridine kinase: BRETT_001483, BRETT_003960.
Cytidine => CMP. dATP + Cytidine <=> dADP + CMP (R01548). Catalysed by uridine kinase: BRETT_001483, BRETT_003960.
Cytidine => Uridine. Cytidine + H2O <=> Uridine + Ammonia (R01878, EC 3.5.4.5). Catalysed by cytidine deaminase: BRETT_000822.
Cytidine => CMP. dGTP + Cytidine <=> dGDP + CMP (R02091). Catalysed by uridine kinase: BRETT_001483, BRETT_003960.
Cytidine => CMP. dCTP + Cytidine <=> dCDP + CMP (R02371). Catalysed by uridine kinase: BRETT_001483, BRETT_003960.
Cytidine => CMP. dUTP + Cytidine <=> dUDP + CMP (R02372). Catalysed by uridine kinase: BRETT_001483, BRETT_003960.
CTP => CDP. CTP + H2O <=> CDP + Orthophosphate (R00569, EC 3.6.1.5). Catalysed by Golgi apyrase: BRETT_005021, BRETT_004858.
5-Methylcytosine => Thymine. 5-Methylcytosine + H2O <=> Thymine + Ammonia (R01411, EC 3.5.4.1). Catalysed by cytosine/creatinine deaminase: FCA1.
Pseudouridine => Pseudouridine 5'-phosphate. ATP + Pseudouridine <=> ADP + Pseudouridine 5'-phosphate (R03315, EC 2.7.1.83). Catalysed by pseudouridylate synthase / pseudouridine kinase: BRETT_001220.

[Compounds on the reference map, across all species]
UDP; DNA; RNA; CMP; CTP; L-Glutamine; UTP; Urea; beta-Alanine; UMP; Uracil; CDP; 5-Phospho-alpha-D-ribose 1-diphosphate; Carbamoyl phosphate; Thymine; Thymidine; 3-Oxopropanoate; dCMP; Orotate; Uridine; (S)-Dihydroorotate; dTDP; dTMP; dUMP; Cytosine; Malonate; 5,6-Dihydrouracil; N-Carbamoyl-L-aspartate; dCTP; dTTP; dUTP; Cytidine; Deoxyuridine; 2-Deoxy-D-ribose 1-phosphate; dCDP; Barbiturate; Deoxycytidine; 3',5'-Cyclic CMP; 3-Hydroxypropanoate; Orotidine 5'-phosphate; Pseudouridine 5'-phosphate; (R)-3-Amino-2-methylpropanoate; dUDP; 3'-UMP; Carbamate; Pseudouridine; Methylmalonate; 2',3'-Cyclic CMP; 2',3'-Cyclic UMP; 5-Methylcytosine; 3-Ureidopropionate; 5-Hydroxymethyldeoxycytidylate; 5-Methylbarbiturate; 3'-CMP; P1,P4-Bis(5'-uridyl) tetraphosphate; 2'-Deoxy-5-hydroxymethylcytidine-5'-diphosphate; 2'-Deoxy-5-hydroxymethylcytidine-5'-triphosphate; 3-Oxo-3-ureidopropanoate; (Z)-3-Ureidoacrylate peracid; (Z)-3-Peroxyaminoacrylate; Aminoacrylate; Ureidoacrylate; 3-Oxo-3-ureidoisobutyrate; (R)-5,6-Dihydrothymine; (R)-3-Ureidoisobutyrate; 3',5'-Cyclic UMP

The pathway described above: Pyrimidine metabolism - Brettanomyces bruxellensis
KEGG pathway bbrx00240
Class: Metabolism > Nucleotide metabolism

[Modules complete in this genome]
De novo pyrimidine biosynthesis, glutamine (+ PRPP) => UMP (M00051)
Pyrimidine ribonucleotide biosynthesis, UMP => UDP/UTP,CDP/CTP (M00052)
Deoxyribonucleotide biosynthesis, ADP/GDP/CDP/UDP => dATP/dGTP/dCTP/dUTP (M00053)

[Related pathways]
Pentose phosphate pathway; Arginine biosynthesis; Alanine, aspartate and glutamate metabolism; Valine, leucine and isoleucine degradation; beta-Alanine metabolism
